RNA polymerase in Isoalcanivorax pacificus W11-5

Genome GCF_000299335.2 (Gammaproteobacteria); 8 of 16 orthologous groups present.

- RpoA, DNA-directed RNA polymerase, alpha subunit/40 kD subunit (COG0202): S7S_RS02990 (WP_008740007.1, 335 aa)
- RpoB, DNA-directed RNA polymerase, beta subunit/140 kD subunit (COG0085): S7S_RS02835 (WP_008740405.1, 1379 aa)
- RpoC, DNA-directed RNA polymerase, beta' subunit/160 kD subunit (COG0086): S7S_RS02840 (WP_008740410.1, 1400 aa)
- RpoD, DNA-directed RNA polymerase, sigma subunit (sigma70/sigma32) (COG0568): S7S_RS00680 (WP_008739167.1, 289 aa), S7S_RS15105 (WP_041026017.1, 626 aa)
- RpoE, DNA-directed RNA polymerase specialized sigma subunit, sigma24 family (COG1595): S7S_RS05280 (WP_008737419.1, 170 aa), S7S_RS06165 (WP_008740463.1, 206 aa), S7S_RS12520 (WP_008738782.1, 189 aa), S7S_RS16315 (WP_008733254.1, 294 aa), S7S_RS18265 (WP_082027774.1, 206 aa)
- RpoN, DNA-directed RNA polymerase specialized sigma subunit, sigma54 homolog (COG1508): S7S_RS04565 (WP_008738295.1, 482 aa)
- RpoZ, DNA-directed RNA polymerase, subunit K/omega (COG1758): S7S_RS00280 (WP_008734290.1, 87 aa)
- FliA, DNA-directed RNA polymerase specialized sigma subunit (COG1191): S7S_RS14640 (WP_008733820.1, 232 aa)
Not found in this genome: RpoE (COG3343), RpoEps (COG5503), RpoF (COG1460), RPB5 (COG2012), RPB7 (COG1095), RPB9 (COG1594), RPB11 (COG1761), RPC10 (COG1996)
